FAD biosynthesis in Segatella baroniae B14

Class: Cofactor biosynthesis. Proteins placed by automatic annotation (unreviewed entries).

Sub-pathway: FAD from FMN
Step 1 of 1: FAD synthase (EC 2.7.7.2); riboflavin kinase (EC 2.7.1.26). Genes: ribF (PBR_0026, D8DXJ4)
  FMN + ATP + H(+) = FAD + diphosphate [RHEA:17237]
  riboflavin + ATP = FMN + ADP + H(+) [RHEA:14357]
